A KEGG organism pathway
Organism: Comamonas odontotermitis (Prokaryotes > Bacteria > Betaproteobacteria > Comamonas)
The steps and any description are KEGG's general ones. This genome's genes are matched to them by orthology.

Interactions and regulation (reference wiring, genes placed by orthology)
- Sulfate/Thiosulfate is linked to the complex of LAD35_07430 [cysA] + cysW + cysT + LAD35_07445 [cysP] (relation type not given).
- Orthophosphate is linked to the complex of pstB + pstA + pstC + pstS (relation type not given).
- Nitrate/Nitrite/Cyanate is linked to the complex of LAD35_12030 [nrtC] + ntrB + LAD35_12040 [nrtA] (relation type not given).
- L-Glutamine is linked to the complex of glnQ + glnP + glnH (relation type not given).
- Lipopolysaccharide is linked to the complex of LAD35_20015 [wzt]/LAD35_21655 [wzt]/LAD35_21770 [wzt] + LAD35_20010 [wzm]/LAD35_21650 [wzm]/LAD35_21765 [wzm] (relation type not given).
- Alkanesulfonate is linked to the complex of LAD35_08725 [ssuB]/LAD35_20795 [ssuB] + LAD35_08730 [ssuC]/LAD35_20800 [ssuC] + LAD35_08720 [ssuA]/LAD35_20790 [ssuA] (relation type not given).
- L-Glutamate/L-Aspartate is linked to the complex of LAD35_18530 [gltL] + LAD35_18540 [gltJ] + LAD35_18535 [gltK] + LAD35_00675 [gltI]/LAD35_18545 [gltI] (relation type not given).
- Fe3+ is linked to the complex of LAD35_03655 [afuC]/LAD35_09875 [afuC]/LAD35_17800 [afuC] + LAD35_03660 [afuB]/LAD35_09870 [afuB]/LAD35_17805 [afuB] + LAD35_08505 [afuA] group (LAD35_08505 [afuA], LAD35_09880 [afuA], LAD35_17810 [afuA], LAD35_21180 [afuA]) (relation type not given).
- Molybdate is linked to the complex of modC + modB + modA/LAD35_01540 [modA]/LAD35_20180 [modA] (relation type not given).
- Lipoprotein is linked to the complex of lolD + LAD35_05130 [lolC_E_F] (relation type not given).
- L-Arginine/L-Ornithine is linked to the complex of LAD35_08370 [aotP] + LAD35_08380 [aotQ] + LAD35_08375 [aotM] + LAD35_08385 [aotJ]/LAD35_15585 [aotJ] (relation type not given).
- Lipopolysaccharide is linked to the complex of lptB + lptG + lptF (relation type not given).
- Maltose/Maltodextrin is linked to ugpC (relation type not given).
- Betaine/Choline/L-Proline is linked to the complex of proV + proW + proX (relation type not given).
- Betaine/Choline/L-Proline is linked to LAD35_21185 [opuC] (relation type not given).
- Galactose oligosaccharide/Cyclomaltodextrin/Maltodextrin is linked to ugpC (relation type not given).
- L-Valine/L-Leucine/L-Isoleucine is linked to the complex of LAD35_00135 [livF] group (LAD35_00135 [livF], LAD35_02865 [livF], LAD35_06090 [livF], LAD35_10650 [livF], LAD35_10795 [livF], LAD35_12325 [livF], LAD35_13590 [livF], LAD35_15690 [livF], LAD35_16510 [livF], LAD35_18025 [livF], LAD35_21570 [livF]) + livG group (livG, LAD35_02860 [livG], LAD35_13595 [livG], LAD35_15695 [livG], LAD35_00115 [livG], LAD35_06085 [livG], LAD35_10800 [livG], LAD35_12330 [livG], LAD35_16515 [livG], LAD35_18005 [livG], LAD35_21565 [livG]) + LAD35_01280 [livH] group (LAD35_01280 [livH], LAD35_00125 [livM], LAD35_02860 [livG], LAD35_06105 [livM], LAD35_10660 [livM], LAD35_10785 [livM], LAD35_13595 [livG], LAD35_15695 [livG], LAD35_16520 [livM], LAD35_18015 [livM], LAD35_21560 [livM]) + livH group (livH, LAD35_00120 [livH], LAD35_01280 [livH], LAD35_02855 [livH], LAD35_06100 [livH], LAD35_10790 [livH], LAD35_13600 [livH], LAD35_15700 [livH], LAD35_16525 [livH], LAD35_18010 [livH], LAD35_21555 [livH]) + LAD35_00130 [livK] group (LAD35_00130 [livK], LAD35_00850 [livK], LAD35_00855 [livK], LAD35_01275 [livK], LAD35_02850 [livK], LAD35_04620 [livK], LAD35_05805 [livK], LAD35_06095 [livK], LAD35_06110 [livK], LAD35_06130 [livK], LAD35_10670 [livK], LAD35_10810 [livK], LAD35_13605 [livK], LAD35_13820 [livK], LAD35_15705 [livK], LAD35_18020 [livK], LAD35_21430 [livK], LAD35_21550 [livK]) (relation type not given).
- Mannitol/D-Sorbitol is linked to the complex of ugpC + LAD35_17770 [smoG] + LAD35_17775 [smoF] + LAD35_17780 [smoE] (relation type not given).
- D-Methionine is linked to the complex of LAD35_09665 [metN] + LAD35_09670 [metI] + LAD35_09680 [metQ]/LAD35_11750 [metQ]/LAD35_15370 [metQ] (relation type not given).
- Urea is linked to the complex of urtE + urtD + urtC + urtB + urtA (relation type not given).
- alpha,alpha-Trehalose/Maltose is linked to ugpC (relation type not given).
- Glutathione is linked to the complex of LAD35_07325 [gsiA] + gsiD + gsiC + gsiB (relation type not given).
- Phospholipid is linked to the complex of LAD35_01890 [mlaF]/LAD35_17400 [mlaF] + mlaE/LAD35_01885 [mlaE]/LAD35_07820 [mlaE] + LAD35_17380 [mlaC] + mlaD/LAD35_01895 [mlaD]/LAD35_05955 [mlaD] + LAD35_17375 [mlaB] (relation type not given).
- Adenosine/Inosine/Uridine is linked to the complex of LAD35_04325 [bmpA] group (LAD35_04325 [bmpA], LAD35_05315 [bmpA], LAD35_05320 [bmpA], LAD35_08845 [bmpA]) + LAD35_05310 [nupC]/LAD35_08860 [nupC] + LAD35_05300 [nupA]/LAD35_08850 [nupA] + LAD35_05305 [nupB]/LAD35_08855 [nupB] (relation type not given).
- AI-2/D-Ribose/D-Xylose is linked to the complex of LAD35_01645 [rbsA] + LAD35_01650 [rbsC] + LAD35_01640 [rbsB] (relation type not given).
- Biotin is linked to the complex of LAD35_11770 [bioN] + LAD35_11765 [bioM] + LAD35_11775 [bioY] (relation type not given).
- Biotin is linked to LAD35_11775 [bioY] (relation type not given).
- sn-Glycerol 3-phosphate is linked to the complex of LAD35_17035 [ugpC]/LAD35_20815 [ugpC] + ugpE/LAD35_20830 [ugpE] + ugpA/LAD35_20825 [ugpA] + ugpB/LAD35_20820 [ugpB] (relation type not given).
- Glycerol is linked to the complex of LAD35_21255 [glpS] + LAD35_21270 [glpQ] + LAD35_21265 [glpP] + LAD35_21280 [glpV] + LAD35_21260 [glpT] (relation type not given).

Genes
- LAD35_07445: sulfate ABC transporter substrate-binding protein [K02048]
- LAD35_10380: sulfate ABC transporter substrate-binding protein [K23163]
- cysT (LAD35_07440): sulfate ABC transporter permease subunit CysT [K02046]
- cysW (LAD35_07435): sulfate ABC transporter permease subunit CysW [K02047]
- LAD35_07430: sulfate ABC transporter ATP-binding protein [K02045; EC 7.3.2.3]
- LAD35_12040: ABC transporter substrate-binding protein [K15576]
- ntrB (LAD35_12035): nitrate ABC transporter permease [K15577]
- LAD35_12030: ABC transporter ATP-binding protein [K15578; EC 7.3.2.4]
- LAD35_08720: ABC transporter substrate-binding protein [K15553]
- LAD35_20790: ABC transporter substrate-binding protein [K15553]
- LAD35_08730: ABC transporter permease [K15554]
- LAD35_20800: ABC transporter permease [K15554]
- LAD35_08725: ABC transporter ATP-binding protein [K15555; EC 7.6.2.14]
- LAD35_20795: ABC transporter ATP-binding protein [K15555; EC 7.6.2.14]
- LAD35_01540: substrate-binding domain-containing protein [K02020]
- modA (LAD35_14590): molybdate ABC transporter substrate-binding protein [K02020]
- LAD35_20180: substrate-binding domain-containing protein [K02020]
- modB (LAD35_14595): molybdate ABC transporter permease subunit [K02018]
- modC (LAD35_14600): molybdenum ABC transporter ATP-binding protein [K02017; EC 7.3.2.5]
- LAD35_08505: extracellular solute-binding protein [K02012]
- LAD35_09880: putative 2-aminoethylphosphonate ABC transporter substrate-binding protein [K02012]
- LAD35_17810: ABC transporter substrate-binding protein [K02012]
- LAD35_21180: ABC transporter substrate-binding protein [K02012]
- LAD35_03660: iron ABC transporter permease [K02011]
- LAD35_09870: putative 2-aminoethylphosphonate ABC transporter permease subunit [K02011]
- LAD35_17805: iron ABC transporter permease [K02011]
- LAD35_03655: ABC transporter ATP-binding protein [K02010; EC 7.2.2.7]
- LAD35_09875: putative 2-aminoethylphosphonate ABC transporter ATP-binding protein [K02010; EC 7.2.2.7]
- LAD35_17800: ABC transporter ATP-binding protein [K02010; EC 7.2.2.7]
- proX (LAD35_05490): glycine betaine/L-proline ABC transporter substrate-binding protein ProX [K02002]
- proX (LAD35_05495): glycine betaine/L-proline ABC transporter substrate-binding protein ProX [K02002]
- proW (LAD35_05500): glycine betaine/L-proline ABC transporter permease ProW [K02001]
- proV (LAD35_05505): glycine betaine/L-proline ABC transporter ATP-binding protein ProV [K02000; EC 7.6.2.9]
- LAD35_21185: ABC transporter permease subunit [K05845]
- ugpC (LAD35_17765): sn-glycerol-3-phosphate ABC transporter ATP-binding protein UgpC [K10111; EC 7.5.2.-]
- LAD35_17780: sugar ABC transporter substrate-binding protein [K10227]
- LAD35_17775: sugar ABC transporter permease [K10228]
- LAD35_17770: carbohydrate ABC transporter permease [K10229]
- LAD35_17380: ABC transporter substrate-binding protein [K07323]
- LAD35_01895: MlaD family protein [K02067]
- LAD35_05955: mammalian cell entry protein [K02067]
- mlaD (LAD35_17390): outer membrane lipid asymmetry maintenance protein MlaD [K02067]
- LAD35_01885: ABC transporter permease [K02066]
- LAD35_07820: ABC transporter permease [K02066]
- mlaE (LAD35_17395): lipid asymmetry maintenance ABC transporter permease subunit MlaE [K02066]
- LAD35_17375: STAS domain-containing protein [K07122]
- LAD35_01890: ATP-binding cassette domain-containing protein [K02065]
- LAD35_17400: ABC transporter ATP-binding protein [K02065]
- LAD35_04325: BMP family ABC transporter substrate-binding protein [K07335]
- LAD35_05315: BMP family ABC transporter substrate-binding protein [K07335]
- LAD35_05320: BMP family ABC transporter substrate-binding protein [K07335]
- LAD35_08845: BMP family protein [K07335]
- LAD35_05305: ABC transporter permease [K23535]
- LAD35_08855: ABC transporter permease [K23535]
- LAD35_05310: ABC transporter permease [K23536]
- LAD35_08860: ABC transporter permease [K23536]
- LAD35_05300: ABC transporter ATP-binding protein [K23537]
- LAD35_08850: ABC transporter ATP-binding protein [K23537]
- LAD35_01640: sugar ABC transporter substrate-binding protein [K10439]
- LAD35_01650: ABC transporter permease [K10440]
- LAD35_01645: sugar ABC transporter ATP-binding protein [K10441; EC 7.5.2.7]
- rbsD (LAD35_01665): D-ribose pyranase [K06726; EC 5.4.99.62]
- LAD35_21280: ABC transporter substrate-binding protein [K17321]
- LAD35_21265: sugar ABC transporter permease [K17322]
- LAD35_21270: carbohydrate ABC transporter permease [K17323]
- LAD35_21255: ABC transporter ATP-binding protein [K17324]
- LAD35_21260: ABC transporter ATP-binding protein [K17325]
- ugpB (LAD35_17020): sn-glycerol-3-phosphate ABC transporter substrate-binding protein UgpB [K05813]
- LAD35_20820: ABC transporter substrate-binding protein [K05813]
- ugpA (LAD35_17025): sn-glycerol-3-phosphate ABC transporter permease UgpA [K05814]
- LAD35_20825: sugar ABC transporter permease [K05814]
- ugpE (LAD35_17030): sn-glycerol-3-phosphate ABC transporter permease UgpE [K05815]
- LAD35_20830: carbohydrate ABC transporter permease [K05815]
- LAD35_17035: sn-glycerol-3-phosphate import ATP-binding protein UgpC [K05816; EC 7.6.2.10]
- LAD35_20815: ABC transporter ATP-binding protein [K05816; EC 7.6.2.10]
- pstS (LAD35_14005): phosphate ABC transporter substrate-binding protein PstS [K02040]
- pstC (LAD35_14000): phosphate ABC transporter permease subunit PstC [K02037]
- pstA (LAD35_13995): phosphate ABC transporter permease PstA [K02038]
- pstB (LAD35_13990): phosphate ABC transporter ATP-binding protein PstB [K02036; EC 7.3.2.1]
- glnH (LAD35_14820): glutamine ABC transporter substrate-binding protein GlnH [K10036]
- glnP (LAD35_14815): glutamine ABC transporter permease GlnP [K10037]
- glnQ (LAD35_14810): glutamine ABC transporter ATP-binding protein GlnQ [K10038; EC 7.4.2.1]
- LAD35_00675: amino acid ABC transporter substrate-binding protein [K10001]
- LAD35_18545: transporter substrate-binding domain-containing protein [K10001]
- LAD35_18535: amino acid ABC transporter permease [K10002]
- LAD35_18540: amino acid ABC transporter permease [K10003]
- LAD35_18530: amino acid ABC transporter ATP-binding protein [K10004; EC 7.4.2.1]
- LAD35_08385: transporter substrate-binding domain-containing protein [K10022]
- LAD35_15585: transporter substrate-binding domain-containing protein [K10022]
- LAD35_08375: ABC transporter permease [K10023]
- LAD35_08380: ABC transporter permease [K10024]
- LAD35_08370: ATP-binding cassette domain-containing protein [K10025; EC 7.4.2.1]
- LAD35_00130: ABC transporter substrate-binding protein [K01999]
- LAD35_00850: ABC transporter substrate-binding protein [K01999]
- LAD35_00855: ABC transporter substrate-binding protein [K01999]
- LAD35_01275: ABC transporter substrate-binding protein [K01999]
- LAD35_02850: ABC transporter substrate-binding protein [K01999]
- LAD35_04620: branched-chain amino acid ABC transporter substrate-binding protein [K01999]
- LAD35_05805: branched-chain amino acid ABC transporter substrate-binding protein [K01999]
- LAD35_06095: ABC transporter substrate-binding protein [K01999]
- LAD35_06110: ABC transporter substrate-binding protein [K01999]
- LAD35_06130: ABC transporter substrate-binding protein [K01999]
- LAD35_10670: branched-chain amino acid ABC transporter substrate-binding protein [K01999]
- LAD35_10810: substrate-binding domain-containing protein [K01999]
- LAD35_13605: ABC transporter substrate-binding protein [K01999]
- LAD35_13820: ABC transporter substrate-binding protein [K01999]
- LAD35_15705: ABC transporter substrate-binding protein [K01999]
- LAD35_18020: ABC transporter substrate-binding protein [K01999]
- LAD35_21430: ABC transporter substrate-binding protein [K01999]
- LAD35_21550: ABC transporter substrate-binding protein [K01999]
- LAD35_00120: branched-chain amino acid ABC transporter permease [K01997]
- LAD35_01280: ABC transporter permease [K01997, K01998]
- LAD35_02855: branched-chain amino acid ABC transporter permease [K01997]
- LAD35_06100: branched-chain amino acid ABC transporter permease [K01997]
- livH (LAD35_10665): high-affinity branched-chain amino acid ABC transporter permease LivH [K01997]
- LAD35_10790: branched-chain amino acid ABC transporter permease [K01997]
- LAD35_13600: branched-chain amino acid ABC transporter permease [K01997]
- LAD35_15700: branched-chain amino acid ABC transporter permease [K01997]
- LAD35_16525: branched-chain amino acid ABC transporter permease [K01997]
- LAD35_18010: branched-chain amino acid ABC transporter permease [K01997]
- LAD35_21555: branched-chain amino acid ABC transporter permease [K01997]
- LAD35_00125: branched-chain amino acid ABC transporter permease [K01998]
- LAD35_02860: branched-chain amino acid ABC transporter ATP-binding protein/permease [K01995, K01998]
- LAD35_06105: branched-chain amino acid ABC transporter permease [K01998]
- LAD35_10660: high-affinity branched-chain amino acid ABC transporter permease LivM [K01998]
- LAD35_10785: branched-chain amino acid ABC transporter permease [K01998]
- LAD35_13595: branched-chain amino acid ABC transporter ATP-binding protein/permease [K01995, K01998]
- LAD35_15695: branched-chain amino acid ABC transporter ATP-binding protein/permease [K01995, K01998]
- LAD35_16520: ABC transporter ATP-binding protein [K01998]
- LAD35_18015: branched-chain amino acid ABC transporter permease [K01998]
- LAD35_21560: branched-chain amino acid ABC transporter permease [K01998]
- LAD35_00115: ABC transporter ATP-binding protein [K01995]
- LAD35_06085: ABC transporter ATP-binding protein [K01995]
- livG (LAD35_10655): high-affinity branched-chain amino acid ABC transporter ATP-binding protein LivG [K01995]
- LAD35_10800: ABC transporter ATP-binding protein [K01995]
- LAD35_12330: ABC transporter ATP-binding protein [K01995]
- LAD35_16515: ABC transporter ATP-binding protein [K01995]
- LAD35_18005: ABC transporter ATP-binding protein [K01995]
- LAD35_21565: ABC transporter ATP-binding protein [K01995]
- LAD35_00135: ABC transporter ATP-binding protein [K01996]
- LAD35_02865: ABC transporter ATP-binding protein [K01996]
- LAD35_06090: ABC transporter ATP-binding protein [K01996]
- LAD35_10650: ABC transporter ATP-binding protein [K01996]
- LAD35_10795: ABC transporter ATP-binding protein [K01996]
- LAD35_12325: ABC transporter ATP-binding protein [K01996]
- LAD35_13590: ABC transporter ATP-binding protein [K01996]
- LAD35_15690: ABC transporter ATP-binding protein [K01996]
- LAD35_16510: ABC transporter ATP-binding protein [K01996]
- LAD35_18025: ABC transporter ATP-binding protein [K01996]
- LAD35_21570: ABC transporter ATP-binding protein [K01996]
- LAD35_09680: MetQ/NlpA family ABC transporter substrate-binding protein [K02073]
- LAD35_11750: metal ABC transporter substrate-binding protein [K02073]
- LAD35_15370: MetQ/NlpA family ABC transporter substrate-binding protein [K02073]
- LAD35_09670: ABC transporter permease [K02072]
- LAD35_09665: methionine ABC transporter ATP-binding protein [K02071]
- urtA (LAD35_04045): urea ABC transporter substrate-binding protein [K11959]
- urtB (LAD35_04040): urea ABC transporter permease subunit UrtB [K11960]
- urtC (LAD35_04035): urea ABC transporter permease subunit UrtC [K11961]
- urtD (LAD35_04030): urea ABC transporter ATP-binding protein UrtD [K11962]
- urtE (LAD35_04025): urea ABC transporter ATP-binding subunit UrtE [K11963]
- gsiB (LAD35_07330): glutathione ABC transporter substrate-binding protein GsiB [K13889]
- gsiC (LAD35_07335): glutathione ABC transporter permease GsiC [K13890]
- gsiD (LAD35_07340): glutathione ABC transporter permease GsiD [K13891]
- LAD35_07325: dipeptide ABC transporter ATP-binding protein [K13892]
- LAD35_12355: extracellular solute-binding protein [K13893]
- yejB (LAD35_12350): microcin C ABC transporter permease YejB [K13894]
- LAD35_12340: ABC transporter permease [K13895]
- LAD35_12335: dipeptide ABC transporter ATP-binding protein [K13896]
- LAD35_11775: biotin transporter BioY [K03523]
- LAD35_11770: energy-coupling factor transporter transmembrane protein EcfT [K16783]
- LAD35_11765: energy-coupling factor ABC transporter ATP-binding protein [K16784; EC 7.6.2.-]
- LAD35_20010: ABC transporter permease [K09690]
- LAD35_21650: ABC transporter permease [K09690]
- LAD35_21765: ABC transporter permease [K09690]
- LAD35_20015: ABC transporter ATP-binding protein [K09691; EC 7.5.2.14]
- LAD35_21655: ABC transporter ATP-binding protein [K09691; EC 7.5.2.14]
- LAD35_21770: ABC transporter ATP-binding protein [K09691; EC 7.5.2.14]
- LAD35_05130: lipoprotein-releasing ABC transporter permease subunit [K09808]
- lolD (LAD35_05135): lipoprotein-releasing ABC transporter ATP-binding protein LolD [K09810; EC 7.6.2.-]
- lptF (LAD35_09645): LPS export ABC transporter permease LptF [K07091]
- lptG (LAD35_09640): LPS export ABC transporter permease LptG [K11720]
- lptB (LAD35_20495): LPS export ABC transporter ATP-binding protein [K06861; EC 7.5.2.5]
- msbA (LAD35_11455): lipid A export permease/ATP-binding protein MsbA [K11085; EC 7.5.2.6]
- LAD35_21885: ABC transporter ATP-binding protein/permease [K24821]
- LAD35_18460: ABC transporter ATP-binding protein/permease [K18893]
- LAD35_12485: ATP-binding cassette domain-containing protein [K12541]
- LAD35_12440: ATP-binding cassette domain-containing protein [K16012]
- cydD (LAD35_12435): thiol reductant ABC exporter subunit CydD [K16013]
- LAD35_08090: ABC transporter permease [K05685; EC 7.6.2.-]

Name of this pathway: ABC transporters - Comamonas odontotermitis
KEGG pathway codo02010
Class: Environmental Information Processing > Membrane transport

The ATP-binding cassette (ABC) transporters form one of the largest known protein families, and are widespread in bacteria, archaea, and eukaryotes. They couple ATP hydrolysis to active transport of a wide variety of substrates such as ions, sugars, lipids, sterols, peptides, proteins, and drugs. The structure of a prokaryotic ABC transporter usually consists of three components; typically two integral membrane proteins each having six transmembrane segments, two peripheral proteins that bind and hydrolyze ATP, and a periplasmic (or lipoprotein) substrate-binding protein. Many of the genes for the three components form operons as in fact observed in many bacterial and archaeal genomes. On the other hand, in a typical eukaryotic ABC transporter, the membrane spanning protein and the ATP-binding protein are fused, forming a multi-domain protein with the membrane-spanning domain (MSD) and the nucleotide-binding domain (NBD).
